L-cysteine biosynthesis in Actibacterium lipolyticum

Class: Amino-acid biosynthesis. Proteins placed by automatic annotation (unreviewed entries).

Sub-pathway: L-cysteine from L-serine
Step 1 of 2: serine O-acetyltransferase (EC 2.3.1.30). Genes: cysE (COL8621_01868, A0A238KH21)
  L-serine + acetyl-CoA = O-acetyl-L-serine + CoA [RHEA:24560]
